# beta-Lactam resistance - Stanieria cyanosphaera
KEGG pathway scs01501
Organism: Stanieria cyanosphaera (Prokaryotes > Bacteria > Cyanobacteriota > Stanieria)
Derived from the reference map by orthology, which does not show that the pathway is active here.
Class: Human Diseases > Drug resistance: antimicrobial

[Interactions and regulation (reference wiring, genes placed by orthology)]
  Sta7437_3913 [oxa] inhibits beta-Lactam antibiotics.
  beta-Lactam antibiotics inhibits Sta7437_3356 [mrcA], Sta7437_2224 [mrdA] and Sta7437_1827 [ftsI].
  Sta7437_1288 [penP] inhibits beta-Lactam antibiotics.

[Genes]
  Sta7437_1288: beta-lactamase [K17836; EC 3.5.2.6]
  Sta7437_3356: penicillin-binding protein, 1A family [K05366; EC 2.4.99.28, 3.4.16.4]
  Sta7437_2224: penicillin-binding protein 2 [K05515; EC 3.4.16.4]
  Sta7437_1827: penicillin-binding protein transpeptidase [K03587; EC 3.4.16.4]
  Sta7437_3913: Beta-lactamase [K17838; EC 3.5.2.6]
